# Cytoskeleton organisation > microtubular network > microtubule dynamics > microtubule growth pause state regulator (SPR2)

Organism: Capsicum annuum
Source: MapMan bin assignment (PLAZA 5.0)

Genes assigned to this bin (1):
- CAN.G1781.8

Identifier: 20.1.5.3
Parent bin: Cytoskeleton organisation > microtubular network > microtubule dynamics
